Organism: Callaeas wilsoni. Proteins placed by automatic annotation (unreviewed entries).

Sub-pathway: L-glutamate 5-semialdehyde from L-glutamate
Step 2 of 2: glutamate-5-semialdehyde dehydrogenase (EC 1.2.1.41); glutamate 5-kinase (EC 2.7.2.11). Genes: Aldh18a1 (CALWIL_R04865, A0A7L4KZR4)
  L-glutamate 5-semialdehyde + phosphate + NADP(+) = L-glutamyl 5-phosphate + NADPH + H(+) [RHEA:19541]
  L-glutamate + ATP = L-glutamyl 5-phosphate + ADP [RHEA:14877]

Sub-pathway: L-glutamate 5-semialdehyde from L-ornithine
Step 1 of 1: ornithine aminotransferase (EC 2.6.1.13). Genes: Oat (CALWIL_R04012, A0A7L4KSS7)
  a 2-oxocarboxylate + L-ornithine = L-glutamate 5-semialdehyde + an L-alpha-amino acid [RHEA:13877]
  L-ornithine + 2-oxoglutarate = L-glutamate 5-semialdehyde + L-glutamate [RHEA:25160]

Sub-pathway: L-proline from L-glutamate 5-semialdehyde
Step 1 of 1: pyrroline-5-carboxylate reductase (EC 1.5.1.2). Genes: Pycr3 (CALWIL_R11809, A0A7L4KJK2), Pycr2 (CALWIL_R06465, A0A7L4LMJ4)
  L-proline + NAD(+) = (S)-1-pyrroline-5-carboxylate + NADH + 2 H(+) [RHEA:14105]
  L-proline + NADP(+) = (S)-1-pyrroline-5-carboxylate + NADPH + 2 H(+) [RHEA:14109]

Pathway: L-proline biosynthesis (amino-acid biosynthesis) in Callaeas wilsoni.
